Organism: Pinus taeda

Inferred computationally, by protein orthology, from the curated rice pathway; names of forms and residue numbers follow that pathway's proteins.

Steps, following the curated links (steps without a link are placed after those that make their inputs):

Step 1: Phosphoribosyl-ATP pyrophosphatase
phosphoribosyl-ATP + H2O -> PPi + phosphoribosyl-AMP
Location: plastid stroma
Enzyme or catalyst: PITA_000026419-RA, phosphoribosyl-ATP diphosphatase activity (EC 3.6.1.31)
Where:
  phosphoribosyl-ATP = 1-(5-phospho-D-ribosyl)-ATP
  phosphoribosyl-AMP = 1-(5-phospho-beta-D-ribosyl)-5'-AMP
Followed by: step 2

Step 2: Phosphoribosyl-AMP cyclohydrolase
phosphoribosyl-AMP + H2O -> phosphoribosylformiminoAICAR-phosphate
Location: plastid stroma
Enzyme or catalyst: PITA_000026419-RA, phosphoribosyl-AMP cyclohydrolase activity (EC 3.5.4.19)
Where:
  phosphoribosylformiminoAICAR-phosphate = 1-(5-phospho-beta-D-ribosyl)-5-[(5-phospho-beta-D-ribosylamino)methylideneamino]imidazole-4-carboxamide

Step 3: Histidinol dehydrogenase
L-histidinol + NAD+ -> NADH + L-histidinal
Location: plastid stroma
Enzyme or catalyst: Homologues of histidinol dehydrogenase (LOC_OS01G13190.1), histidinol dehydrogenase activity (EC 1.1.1.23)
Where:
  Homologues of histidinol dehydrogenase (LOC_OS01G13190.1) = any of PITA_000041352-RA, PITA_000001119-RA
Followed by: step 4

Step 4: Histidinol dehydrogenase
NAD+ [plastid stroma] + H2O [plastid stroma] + L-histidinal [plastid stroma] -> L-His [cytosol] + NADH [plastid stroma]
Enzyme or catalyst: Homologues of histidinol dehydrogenase (LOC_OS01G13190.1) [plastid stroma], histidinol dehydrogenase activity (EC 1.1.1.23)
Where:
  L-His = L-histidine zwitterion

Step 5: Imidazoleglycerol-phosphate dehydratase
D-erythro-imidazole-glycerol-phosphate -> imidazole acetol-phosphate + H2O
Location: plastid stroma
Enzyme or catalyst: PITA_000005200-RA, imidazoleglycerol-phosphate dehydratase activity (EC 4.2.1.19)
Where:
  D-erythro-imidazole-glycerol-phosphate = D-erythro-1-(imidazol-4-yl)glycerol 3-phosphate
  imidazole acetol-phosphate = 3-(imidazol-4-yl)-2-oxopropyl dihydrogen phosphate

Participating genes (4): PITA_000001119-RA, PITA_000005200-RA, PITA_000026419-RA, PITA_000041352-RA

These steps make up the pathway: Histidine biosynthesis I
Plant Reactome R-PTA-1119509; GO: L-histidine biosynthetic process (GO:0000105)

Part of: Amino acid biosynthesis